# Tyrosine metabolism - Symbiobacterium thermophilum
KEGG pathway sth00350
Organism: Symbiobacterium thermophilum (Prokaryotes > Bacteria > Clostridia > Symbiobacterium)
Derived from the reference map by orthology, which does not show that the pathway is active here.
Class: Metabolism > Amino acid metabolism

## Reactions
L-Tyrosine <=> 3-(4-Hydroxyphenyl)pyruvate. L-Tyrosine + 2-Oxoglutarate <=> 3-(4-Hydroxyphenyl)pyruvate + L-Glutamate (R00734, EC 2.6.1.1, 2.6.1.9). Catalysed by aspartate aminotransferase: STH1030; histidinol-phosphate aminotransferase: hisC (STH2831).
L-Tyrosine <=> Phenol. L-Tyrosine + H2O <=> Phenol + Pyruvate + Ammonia (R00728, EC 4.1.99.2). Catalysed by tyrosine phenol-lyase: STH2842.
Succinate semialdehyde => Succinate. Succinate semialdehyde + NAD+ + H2O <=> Succinate + NADH + H+ (R00713, EC 1.2.1.16). Catalysed by succinate-semialdehyde dehydrogenase / glutarate-semialdehyde dehydrogenase: STH722.
Succinate semialdehyde => Succinate. Succinate semialdehyde + NADP+ + H2O <=> Succinate + NADPH + H+ (R00714, EC 1.2.1.16, 1.2.1.79). Catalysed by succinate-semialdehyde dehydrogenase / glutarate-semialdehyde dehydrogenase: STH722.
3,4-Dihydroxyphenylethyleneglycol <=> 3,4-Dihydroxymandelaldehyde. 3,4-Dihydroxyphenylethyleneglycol + NAD+ <=> 3,4-Dihydroxymandelaldehyde + NADH + H+ (R04880, EC 1.1.1.1). Catalysed by alcohol dehydrogenase: STH2049.
